A KEGG organism pathway
Organism: Camponotus floridanus (Florida carpenter ant) (Eukaryotes > Animals > Insects > Hymenoptera)
Derived from the reference map by orthology, which does not show that the pathway is active here.

## Genes
E(z) (105250747): histone-lysine N-methyltransferase E(z) isoform X1 [K11430; EC 2.1.1.356]
112637029: polycomb protein eed-A-like [K11462]
Su(z)12 (105258479): polycomb protein suz12-B [K11463]
Caf1-55 (105254942): probable histone-binding protein Caf1 [K10752]
Pcl (105251815): LOW QUALITY PROTEIN: uncharacterized protein LOC105251815 [K11485]
jing (105255364): AF4/FMR2 family member 4 [K17452]
Jarid2 (105254405): protein Jumonji [K11478]
calypso (105252505): ubiquitin carboxyl-terminal hydrolase calypso [K08588; EC 3.4.19.12]
Asx (105256075): polycomb protein Asx isoform X1 [K11471]
sxc (105255034): UDP-N-acetylglucosamine--peptide N-acetylglucosaminyltransferase 110 kDa subunit isoform X1 [K09667; EC 2.4.1.255]
Hcf (105256906): host cell factor [K14966]
105256444: transcriptional repressor protein YY1 [K09201]
105248852: uncharacterized protein LOC105248852 isoform X1 [K23219]
FoxK (105258861): forkhead box protein K1 isoform X1 [K09404]
Sce (105254339): E3 ubiquitin-protein ligase RING1 isoform X2 [K10695; EC 2.3.2.27]
105254603: mucin-12 [K11459]
105257103: uncharacterized protein LOC105257103 [K11459]
105257110: polycomb group protein Psc isoform X1 [K11459]
105255951: polycomb group protein Pc [K11455]
105250705: mediator of RNA polymerase II transcription subunit 15 [K11456]
Scm (105254978): polycomb protein Scm isoform X1 [K11461]
105259387: polycomb protein Sfmbt-like isoform X1 [K26269]
aurB (105251484): aurora kinase B isoform X1 [K11479; EC 2.7.11.1]
eff (105248497): ubiquitin-conjugating enzyme E2-17 kDa [K06689; EC 2.3.2.23]
Usp16-45 (105248827): ubiquitin carboxyl-terminal hydrolase 45 isoform X1 [K11844; EC 3.4.19.12]
RYBP (105256011): RING1 and YY1-binding protein A [K11468]
Kdm2 (105252240): jmjC domain-containing histone demethylation protein 1 [K10276; EC 1.14.11.27]
105253960: uncharacterized protein LOC105253960 isoform X1 [K23215]
105252836: S-phase kinase-associated protein 1 isoform X1 [K03094]
SkpA (105255358): S-phase kinase-associated protein 1 isoform X1 [K03094]
112637642: S-phase kinase-associated protein 1-like [K03094]
Usp7 (105258317): ubiquitin carboxyl-terminal hydrolase 7 isoform X1 [K11838; EC 3.4.19.12]
l(3)73Ah (105249955): polycomb group RING finger protein 3 [K11488]
CkIIbeta (105257252): casein kinase II subunit beta isoform X1 [K03115]
wap (105252476): DDB1- and CUL4-associated factor 7 [K11805]
105249048: testis-expressed protein 10 homolog [K14827]
105255066: CREB-binding protein isoform X2 [K04498; EC 2.3.1.48]
Dp (105257293): transcription factor Dp-1 isoform X1 [K04683]
Max (105255666): protein max [K04453]
l(3)mbt (105251007): lethal(3)malignant brain tumor-like protein 3 isoform X1 [K24387]
wds (105258800): protein will die slowly [K14963]
105253689: histone deacetylase Rpd3 [K06067; EC 3.5.1.98]
105253698: histone deacetylase Rpd3 [K06067; EC 3.5.1.98]

The pathway described above: Polycomb repressive complex - Camponotus floridanus (Florida carpenter ant)
KEGG pathway cfo03083
Class: Genetic Information Processing > Chromosome
